One subsystem of Gut microbiome atlas model msp_0576, a genome-scale metabolic model of unclassified Roseburia (metagenomic species pangenome msp_0576): 10 reactions.
The model file names no subsystems; reactions are grouped by the subsystem or pathway that their identifiers have in BiGG, VMH, KEGG or MetaCyc, so a group may be only a fragment of its pathway.

reaction | equation | compartment | EC | gene rule | PMID
Glycerol:NAD+ oxidoreductase | NADH + H+ + D-Glyceraldehyde → NAD + Glycerol | cytosol | 1.1.1.1, 1.1.1.2, 1.1.1.21, 1.1.1.72 | - | -
ATP:glycerol 3-phosphotransferase | ATP + Glycerol → ADP + Glycerol-3-phosphate | cytosol | 2.7.1.30 | - | -
acyl-CoA:sn-glycerol-3-phosphate 1-O-acyltransferase | Glycerol-3-phosphate + Acyl-CoA → CoA + 1-Acyl-sn-glycerol 3-phosphate | cytosol | 2.3.1.15 | - | -
1-acylglycerol-3-phosphate O-acyltransferase | 1-Acyl-sn-glycerol 3-phosphate + Acyl-CoA → CoA + 1,2-diacyl-sn-glycerol 3-phosphate | cytosol | 2.3.1.51 | - | -
Glycerol:NADP+ oxidoreductase | NADPH + H+ + D-Glyceraldehyde → NADP + Glycerol | cytosol | 1.1.1.1, 1.1.1.2, 1.1.1.21, 1.1.1.72 | - | -
Phosphatidylglycerol:membrane-derived-oligosaccharide-D-glucose | Phosphatidylglycerol + Diglucosyl-diacylglycerol ⇌ 1,2-Diacyl-sn-glycerol + Glycerophosphoglycoglycerolipid | cytosol | 2.7.8.20 | - | -
ATP:1,2-diacylglycerol 3-phosphotransferase | ATP + 1,2-Diacyl-sn-glycerol → ADP + 1,2-diacyl-sn-glycerol 3-phosphate | cytosol | 2.7.1.107 | - | -
1,2-Diacyl-sn-glycerol acylhydrolase | H2O + 1,2-Diacyl-sn-glycerol → Carboxylic acid + H+ + Glyceride | cytosol | 3.1.1.3, 3.1.1.79 | - | -
Glycerol-ester acylhydrolase | H2O + Glyceride → Carboxylic acid + H+ + Glycerol | cytosol | 3.1.1.23, 3.1.1.79 | - | -
Digalactosyl-diacylglycerol galactohydrolase | H2O + DGDG → Galactose + MGDG | cytosol | 3.2.1.22 | - | -

Subsystem: Glycerolipid metabolism